# Phenylalanine, tyrosine and tryptophan biosynthesis - Pandoraea norimbergensis
KEGG pathway pnr00400
Organism: Pandoraea norimbergensis (Prokaryotes > Bacteria > Betaproteobacteria > Pandoraea)
Projected from a reference pathway through KEGG orthologs, so not all of it need apply to this organism.
Class: Metabolism > Amino acid metabolism

## Tryptophan biosynthesis, chorismate => tryptophan (module M00023, complete in this genome)
1) Chorismate => Anthranilate. Chorismate + Ammonia <=> Anthranilate + Pyruvate + H2O (R00985, EC 4.1.3.27). Catalysed by anthranilate synthase component I: AT302_05425; anthranilate synthase component II: AT302_05455. Alternatively: Chorismate + L-Glutamine <=> Anthranilate + Pyruvate + L-Glutamate (R00986, EC 4.1.3.27). Catalysed by anthranilate synthase component I: AT302_05425; anthranilate synthase component II: AT302_05455.
2) Anthranilate <=> N-(5-Phospho-D-ribosyl)anthranilate. N-(5-Phospho-D-ribosyl)anthranilate + Diphosphate <=> Anthranilate + 5-Phospho-alpha-D-ribose 1-diphosphate (R01073, EC 2.4.2.18). Catalysed by anthranilate phosphoribosyltransferase: AT302_05460.
3) N-(5-Phospho-D-ribosyl)anthranilate <=> 1-(2-Carboxyphenylamino)-1-deoxy-D-ribulose 5-phosphate (R03509, EC 5.3.1.24). Catalysed by phosphoribosylanthranilate isomerase: AT302_24370.
4) 1-(2-Carboxyphenylamino)-1-deoxy-D-ribulose 5-phosphate <=> Indoleglycerol phosphate. 1-(2-Carboxyphenylamino)-1-deoxy-D-ribulose 5-phosphate <=> Indoleglycerol phosphate + CO2 + H2O (R03508, EC 4.1.1.48). Catalysed by indole-3-glycerol phosphate synthase: trpC (AT302_05465).
5) Indoleglycerol phosphate <=> L-Tryptophan. L-Serine + Indoleglycerol phosphate <=> L-Tryptophan + D-Glyceraldehyde 3-phosphate + H2O (R02722, EC 4.2.1.20). Catalysed by tryptophan synthase alpha chain: AT302_24355; tryptophan synthase beta chain: AT302_24365.

## Phenylalanine biosynthesis, chorismate => phenylpyruvate => phenylalanine (module M00024, complete in this genome)
1) Chorismate <=> Prephenate (R01715, EC 5.4.99.5). Catalysed by chorismate mutase: AT302_00530; chorismate mutase / prephenate dehydratase: AT302_16135, AT302_00805.
2) Prephenate => Phenylpyruvate. Prephenate <=> Phenylpyruvate + H2O + CO2 (R01373, EC 4.2.1.51, 4.2.1.91). Catalysed by cyclohexadienyl dehydratase: AT302_07245; chorismate mutase / prephenate dehydratase: AT302_16135, AT302_00805.
3) Phenylpyruvate <=> L-Phenylalanine. L-Phenylalanine + 2-Oxoglutarate <=> Phenylpyruvate + L-Glutamate (R00694, EC 2.6.1.1, 2.6.1.57, 2.6.1.9). Catalysed by aspartate aminotransferase: AT302_16630; histidinol-phosphate aminotransferase: AT302_24320, AT302_06110; aromatic-amino-acid transaminase: AT302_12065, AT302_24980, AT302_06560.

## Tyrosine biosynthesis, chorismate => HPP => tyrosine (module M00025, complete in this genome)
1) Chorismate <=> Prephenate. Reaction R01715 (AT302_00530, AT302_16135, AT302_00805), as in step 1 of module M00024.
2) Prephenate <=> 3-(4-Hydroxyphenyl)pyruvate. Prephenate + NAD+ <=> 3-(4-Hydroxyphenyl)pyruvate + CO2 + NADH + H+ (R01728, EC 1.3.1.12). Catalysed by prephenate dehydrogenase: AT302_00800.
3) 3-(4-Hydroxyphenyl)pyruvate <=> L-Tyrosine. L-Tyrosine + 2-Oxoglutarate <=> 3-(4-Hydroxyphenyl)pyruvate + L-Glutamate (R00734, EC 2.6.1.1, 2.6.1.57, 2.6.1.9). Catalysed by aspartate aminotransferase: AT302_16630; histidinol-phosphate aminotransferase: AT302_24320, AT302_06110; aromatic-amino-acid transaminase: AT302_12065, AT302_24980, AT302_06560.

## Shikimate pathway, phosphoenolpyruvate + erythrose-4P => chorismate (module M00022, partly present)
1) Phosphoenolpyruvate + D-Erythrose 4-phosphate => 2-Dehydro-3-deoxy-D-arabino-heptonate 7-phosphate. Phosphoenolpyruvate + D-Erythrose 4-phosphate + H2O <=> 2-Dehydro-3-deoxy-D-arabino-heptonate 7-phosphate + Orthophosphate (R01826, EC 2.5.1.54). Catalysed by 3-deoxy-7-phosphoheptulonate synthase: AT302_03195.
2) 2-Dehydro-3-deoxy-D-arabino-heptonate 7-phosphate => 3-Dehydroquinate. 2-Dehydro-3-deoxy-D-arabino-heptonate 7-phosphate <=> 3-Dehydroquinate + Orthophosphate (R03083, EC 4.2.3.4). Catalysed by 3-dehydroquinate synthase: AT302_06270.
3) 3-Dehydroquinate <=> 3-Dehydroshikimate. 3-Dehydroquinate <=> 3-Dehydroshikimate + H2O (R03084, EC 4.2.1.10). Catalysed by 3-dehydroquinate dehydratase II: AT302_01790, AT302_05020.
4) 3-Dehydroshikimate <=> Shikimate. Shikimate + NADP+ <=> 3-Dehydroshikimate + NADPH + H+ (R02413, EC 1.1.1.25). Catalysed by shikimate dehydrogenase: AT302_04980.
5) Shikimate => Shikimate 3-phosphate. Reaction R02412. No gene is listed for this step.
6) Shikimate 3-phosphate <=> 5-O-(1-Carboxyvinyl)-3-phosphoshikimate. Phosphoenolpyruvate + Shikimate 3-phosphate <=> Orthophosphate + 5-O-(1-Carboxyvinyl)-3-phosphoshikimate (R03460, EC 2.5.1.19). Catalysed by 3-phosphoshikimate 1-carboxyvinyltransferase: AT302_00795.
7) 5-O-(1-Carboxyvinyl)-3-phosphoshikimate => Chorismate. 5-O-(1-Carboxyvinyl)-3-phosphoshikimate <=> Chorismate + Orthophosphate (R01714, EC 4.2.3.5). Catalysed by chorismate synthase: AT302_17170.

## Further reactions
- Prephenate => L-Arogenate. Oxaloacetate + L-Arogenate <=> L-Aspartate + Prephenate (R01731, EC 2.6.1.57). Catalysed by aromatic-amino-acid transaminase: AT302_12065, AT302_24980, AT302_06560.
- L-Arogenate => L-Phenylalanine. L-Arogenate <=> L-Phenylalanine + H2O + CO2 (R00691, EC 4.2.1.51, 4.2.1.91). Catalysed by cyclohexadienyl dehydratase: AT302_07245; chorismate mutase / prephenate dehydratase: AT302_16135, AT302_00805.
- Indoleglycerol phosphate <=> Indole. Indoleglycerol phosphate <=> Indole + D-Glyceraldehyde 3-phosphate (R02340, EC 4.2.1.20). Catalysed by tryptophan synthase alpha chain: AT302_24355; tryptophan synthase beta chain: AT302_24365.
- Indole => L-Tryptophan. L-Serine + Indole <=> L-Tryptophan + H2O (R00674, EC 4.2.1.20). Catalysed by tryptophan synthase alpha chain: AT302_24355; tryptophan synthase beta chain: AT302_24365.
- L-Phenylalanine => L-Tyrosine. Tetrahydrobiopterin + L-Phenylalanine + Oxygen <=> Dihydrobiopterin + L-Tyrosine + H2O (R01795, EC 1.14.16.1). Catalysed by phenylalanine-4-hydroxylase: AT302_07970.

## Modules complete in this genome
- Tryptophan biosynthesis, chorismate => tryptophan (M00023)
- Phenylalanine biosynthesis, chorismate => phenylpyruvate => phenylalanine (M00024)
- Tyrosine biosynthesis, chorismate => HPP => tyrosine (M00025)
